A KEGG organism pathway
Organism: Physeter macrocephalus (sperm whale) (Eukaryotes > Animals > Mammals > Artiodactyla)
Projected from a reference pathway through KEGG orthologs, so not all of it need apply to this organism.

Interactions and regulation (reference wiring, genes placed by orthology)
  NFS1 activates MPST/TST.
  MPST/TST activates MOCS3/102975640 [MOCS3].
  CTU1/102987131 [CTU1] activates CTU2.
  NFS1 activates MOCS3/102975640 [MOCS3].
  URM1 activates MOCS3/102975640 [MOCS3].
  MOCS2 binds MOCS3/102975640 [MOCS3] and 102979163 [MOCS2A].

Genes
  MPST (102992874): 3-mercaptopyruvate sulfurtransferase [K01011; EC 2.8.1.1, 2.8.1.2]
  TST (102993149): thiosulfate sulfurtransferase [K01011; EC 2.8.1.1, 2.8.1.2]
  MOCS2 (102977524): molybdopterin synthase catalytic subunit isoform X2 [K03635; EC 2.8.1.12]
  NFS1 (102992998): cysteine desulfurase [K04487; EC 2.8.1.7]
  MOCS3 (102973270): adenylyltransferase and sulfurtransferase MOCS3 [K11996; EC 2.7.7.80, 2.8.1.11]
  102975640: LOW QUALITY PROTEIN: adenylyltransferase and sulfurtransferase MOCS3-like [K11996; EC 2.7.7.80, 2.8.1.11]
  URM1 (102983206): ubiquitin-related modifier 1 isoform X6 [K12161]
  102987131: cytoplasmic tRNA 2-thiolation protein 1 [K14168; EC 2.7.7.-]
  CTU1 (112067189): cytoplasmic tRNA 2-thiolation protein 1 [K14168; EC 2.7.7.-]
  CTU2 (102996351): cytoplasmic tRNA 2-thiolation protein 2 [K14169]
  102979163: molybdopterin synthase sulfur carrier subunit [K21232]

This pathway is Sulfur relay system - Physeter macrocephalus (sperm whale).
KEGG pathway pcad04122
Class: Genetic Information Processing > Folding, sorting and degradation
